Organism: Stenotrophomonas maltophilia K279a. Proteins placed by automatic annotation (unreviewed entries).

Sub-pathway: AMP from IMP
Step 1 of 2: adenylosuccinate synthase (EC 6.3.4.4). Genes: purA (Smlt3592, B2FQG0)
  IMP + L-aspartate + GTP = N(6)-(1,2-dicarboxyethyl)-AMP + GDP + phosphate + 2 H(+) [RHEA:15753]
Step 2 of 2: adenylosuccinate lyase (EC 4.3.2.2). Genes: purB (Smlt3193, B2FLC8)
  (2S)-2-[5-amino-1-(5-phospho-beta-D-ribosyl)imidazole-4-carboxamido]succinate = 5-amino-1-(5-phospho-beta-D-ribosyl)imidazole-4-carboxamide + fumarate [RHEA:23920]
  N(6)-(1,2-dicarboxyethyl)-AMP = fumarate + AMP [RHEA:16853]

Pathway: AMP biosynthesis via de novo pathway (purine metabolism) in Stenotrophomonas maltophilia K279a.
